Phenylalanine metabolism in Weissella ceti NC36
Subsystem of AGORA2 Weissella ceti NC36, a genome-scale metabolic model of Weissella ceti NC36, version 2.01. It holds 6 reactions and 6 genes.

- D-Erythrose 4-phosphate + H2O + Phosphoenolpyruvate -> 2-Dehydro-3-deoxy-D-arabino-heptonate 7-phosphate + phosphate in the cytosol. 3-deoxy-D-arabino-heptulosonate 7-phosphate synthetase (EC 4.1.2.15), encoded by WCNC_RS04570 and unknown genes.
- 2-Dehydro-3-deoxy-D-arabino-heptonate 7-phosphate -> 3-Dehydroquinate + phosphate in the cytosol. 3-dehydroquinate synthase (EC 4.2.3.4), encoded by WCNC_RS04575.
- 3-Dehydroquinate -> 3-Dehydroshikimate + H2O in the cytosol. 3-dehydroquinate dehydratase, irreversible (EC 4.2.1.10), encoded by WCNC_RS04595.
- ATP + Shikimate -> ADP + H+ + Shikimate 5-phosphate in the cytosol. shikimate kinase (EC 2.7.1.71), encoded by WCNC_RS04590.
- Phosphoenolpyruvate + Shikimate 5-phosphate <-> 5-O-(1-Carboxyvinyl)-3-phosphoshikimate + phosphate in the cytosol. 3-phosphoshikimate 1-carboxyvinyltransferase (EC 2.5.1.19), encoded by WCNC_RS04585.
- 5-O-(1-Carboxyvinyl)-3-phosphoshikimate -> chorismate + phosphate in the cytosol. chorismate synthase (EC 4.2.3.5), encoded by WCNC_RS04580.